Aromatic Compound degradation in Novosphingobium nitrogenifigens DSM 19370
Subsystem of EMBL GEMs Novosphingobium nitrogenifigens DSM 19370, a genome-scale metabolic model of Novosphingobium nitrogenifigens DSM 19370. It holds 5 reactions.
The model file names no subsystems; reactions are grouped by the subsystem or pathway that their identifiers have in BiGG, VMH, KEGG or MetaCyc, so a group may be only a fragment of its pathway.

1. Benzoylsuccinyl-CoA thiolase
   CoA + 4 H+ + O-Succinylbenzoyl-CoA <=> Succinyl-CoA + Benzoyl-CoA  (cytosol)

2. Succinyl:benzoate CoA transferase
   4 H+ + Succinyl-CoA + Benzoate <=> Succinate + Benzoyl-CoA  (cytosol)

3. Benzyl alcohol dehydrogenase, EC 1.1.1.90
   NAD+ + Benzyl alcohol <=> H+ + NADH + Benzaldehyde  (cytosol)

4. Benzaldehyde dehydrogenase, EC 1.2.1.29
   H2O + NAD+ + Benzaldehyde => 2 H+ + NADH + Benzoate  (cytosol)

5. P-cresol transport vis diffusion (extra-organism to periplasm)
   P-Cresol [periplasm] <=> P-Cresol [extracellular space]